One subsystem of EMBL GEMs Rhizobium favelukesii LPU83, a genome-scale metabolic model of Rhizobium favelukesii LPU83: 10 reactions and 21 genes.
The model file names no subsystems; reactions are grouped by the subsystem or pathway that their identifiers have in BiGG, VMH, KEGG or MetaCyc, so a group may be only a fragment of its pathway.

1. Alanyl aminopeptidase (cys-gly), EC 3.4.13.18
   Cys-Gly + H2O → L-Cysteine + Glycine  (cytosol)
   Genes: WP_024313402.1 or WP_024313751.1 or WP_024316483.1

2. Cysteine Desulfhydrase, EC 4.4.1.8
   L-Cysteine + H2O → Hydrogen sulfide + Ammonium + Pyruvate  (cytosol)
   Genes: WP_024313098.1 or WP_024318031.1 or WP_024318666.1

3. Cysteine synthase, EC 2.5.1.65
   O-Acetyl-L-serine + Hydrogen sulfide → Acetate + L-Cysteine + H+  (cytosol)
   Genes: WP_024314454.1 or WP_024314741.1 or WP_024318082.1

4. Sulfate adenyltransferase, EC 2.7.7.4
   ATP + GTP + H2O + Sulfate → Adenosine 5'-phosphosulfate + GDP + Phosphate + Diphosphate  (cytosol)
   Genes: WP_037069361.1 or (WP_024318008.1 and WP_024318009.1)

5. Adenylyl-sulfate kinase, EC 2.7.1.25
   Adenosine 5'-phosphosulfate + ATP → ADP + H+ + 3'-Phosphoadenylyl sulfate  (cytosol)
   Genes: WP_029710243.1

6. Phosphoadenylyl-sulfate reductase (thioredoxin), EC 1.8.4.8
   3'-Phosphoadenylyl sulfate + Reduced thioredoxin → 2 H+ + Adenosine 3',5'-bisphosphate + Sulfite + Oxidized thioredoxin  (cytosol)
   Genes: WP_024313188.1

7. 3',5'-bisphosphate nucleotidase, EC 3.1.3.7
   H2O + Adenosine 3',5'-bisphosphate → AMP + Phosphate  (cytosol)
   Genes: WP_024314329.1 or WP_024315664.1 or WP_024317435.1

8. Phosphoadenylyl-sulfate reductase (glutaredoxin), EC 1.8.4.8
   Glutaredoxin (reduced) + 3'-Phosphoadenylyl sulfate → Glutaredoxin (oxidized) + 2 H+ + Adenosine 3',5'-bisphosphate + Sulfite  (cytosol)
   Genes: WP_024312748.1

9. Serine O-acetyltransferase, EC 2.3.1.30
   Acetyl-CoA + L-Serine ⇌ O-Acetyl-L-serine + CoA  (cytosol)
   Genes: WP_024312708.1 or WP_037069840.1

10. O-acetyl-L-serine sulfhydrylase, EC 2.5.1.47
   O-Acetyl-L-serine + Thiosulfate → Acetate + S-Sulfo-L-cysteine  (cytosol)
   Genes: WP_024313026.1

Genes: WP_029710243.1, WP_024313402.1, WP_024313751.1, WP_024316483.1, WP_024314329.1, WP_024315664.1, WP_024317435.1, WP_024313098.1, WP_024318031.1, WP_024318666.1, WP_024314454.1, WP_024314741.1, WP_024318082.1, WP_024313188.1, WP_024312748.1, WP_037069361.1, WP_024318008.1, WP_024318009.1, WP_024312708.1, WP_037069840.1, WP_024313026.1

Subsystem: Cysteine Metabolism